Organism: Aurantiacibacter rhizosphaerae. Proteins placed by automatic annotation (unreviewed entries).

Member: preQ1 synthase (EC 1.7.1.13). Genes: queF (GRF63_05810, A0A844XBQ3)
  7-aminomethyl-7-carbaguanine + 2 NADP(+) = 7-cyano-7-carbaguanine + 2 NADPH + 3 H(+) [RHEA:13409]
Member: tRNA-guanosine(34) preQ1 transglycosylase (EC 2.4.2.29). Genes: tgt (GRF63_09310, A0A844XF24)
  7-aminomethyl-7-carbaguanine + guanosine(34) in tRNA = 7-aminomethyl-7-carbaguanosine(34) in tRNA + guanine [RHEA:24104]
Member: S-adenosylmethionine:tRNA ribosyltransferase-isomerase (EC 2.4.99.17). Genes: queA (GRF63_09330, A0A844XEC1)
  7-aminomethyl-7-carbaguanosine(34) in tRNA + S-adenosyl-L-methionine = epoxyqueuosine(34) in tRNA + adenine + L-methionine + 2 H(+) [RHEA:32155]
Member: epoxyqueuosine reductase (EC 1.17.99.6). Genes: queG (GRF63_01135, A0A844XAD7)
  epoxyqueuosine(34) in tRNA + AH2 = queuosine(34) in tRNA + A + H2O [RHEA:32159]

Pathway: tRNA-queuosine biosynthesis (trna modification) in Aurantiacibacter rhizosphaerae.
